Pathway: Steroid biosynthesis - Luidia clathrata (European starfish)
KEGG pathway arun00100
Organism: Luidia clathrata (European starfish) (Eukaryotes > Animals > other Deuterostomes > Echinoderms)
Genes are placed on KEGG's reference pathway by orthology. The organism may not use every step.
Class: Metabolism > Lipid metabolism

## Cholesterol biosynthesis, FPP => cholesterol (module M00101, complete in this genome)
Step 1: trans,trans-Farnesyl diphosphate => Presqualene diphosphate. 2 trans,trans-Farnesyl diphosphate <=> Diphosphate + Presqualene diphosphate (R00702, EC 2.5.1.21). Catalysed by farnesyl-diphosphate farnesyltransferase: 117300987.
Step 2: Presqualene diphosphate => Squalene. Presqualene diphosphate + NADPH + H+ <=> Diphosphate + Squalene + NADP+ (R02872, EC 2.5.1.21). Catalysed by farnesyl-diphosphate farnesyltransferase: 117300987.
Step 3: Squalene => (S)-2,3-Epoxysqualene. Squalene + Oxygen + [Reduced NADPH---hemoprotein reductase] <=> (S)-2,3-Epoxysqualene + [Oxidized NADPH---hemoprotein reductase] + H2O (R02874, EC 1.14.14.17). Catalysed by squalene monooxygenase: 117304456.
Step 4: (S)-2,3-Epoxysqualene <=> Lanosterol (R03199, EC 5.4.99.7). Catalysed by lanosterol synthase: 117299948.
Step 5: Lanosterol => 4,4-Dimethyl-5alpha-cholesta-8,14,24-trien-3beta-ol. Lanosterol + 3 [Reduced NADPH---hemoprotein reductase] + 3 Oxygen <=> 4,4-Dimethyl-5alpha-cholesta-8,14,24-trien-3beta-ol + Formate + 3 [Oxidized NADPH---hemoprotein reductase] + 4 H2O (R05640, EC 1.14.14.154). Catalysed by sterol 14alpha-demethylase: 117299992.
Step 6: 4,4-Dimethyl-5alpha-cholesta-8,14,24-trien-3beta-ol => 14-Demethyllanosterol. 14-Demethyllanosterol + NADP+ <=> 4,4-Dimethyl-5alpha-cholesta-8,14,24-trien-3beta-ol + NADPH + H+ (R05639, EC 1.3.1.70). Catalysed by Delta14-sterol reductase: 117305232; Delta14-sterol reductase (lamin-B receptor): 117300592.
Step 7: 14-Demethyllanosterol => 4alpha-Methylzymosterol-4-carboxylate. 14-Demethyllanosterol + 6 Ferrocytochrome b5 + 3 Oxygen + 6 H+ <=> 4alpha-Methylzymosterol-4-carboxylate + 6 Ferricytochrome b5 + 4 H2O (R07509, EC 1.14.18.9). Catalysed by methylsterol monooxygenase: 117288383.
Step 8: 4alpha-Methylzymosterol-4-carboxylate => 3-Keto-4-methylzymosterol. 4alpha-Methylzymosterol-4-carboxylate + NADP+ <=> 3-Keto-4-methylzymosterol + NADPH + H+ + CO2 (R07494, EC 1.1.1.170). Catalysed by sterol-4alpha-carboxylate 3-dehydrogenase (decarboxylating): 117293924.
Step 9: 3-Keto-4-methylzymosterol => 4alpha-Methylzymosterol. 3-Keto-4-methylzymosterol + NADPH + H+ <=> 4alpha-Methylzymosterol + NADP+ (R07495, EC 1.1.1.270). Catalysed by 17beta-estradiol 17-dehydrogenase / 3beta-hydroxysteroid 3-dehydrogenase: 117303232.
Step 10: 4alpha-Methylzymosterol => 4alpha-Carboxy-5alpha-cholesta-8,24-dien-3beta-ol. 4alpha-Methylzymosterol + 6 Ferrocytochrome b5 + 3 Oxygen + 6 H+ <=> 4alpha-Carboxy-5alpha-cholesta-8,24-dien-3beta-ol + 6 Ferricytochrome b5 + 4 H2O (R12403, EC 1.14.18.9). Catalysed by methylsterol monooxygenase: 117288383.
Step 11: 4alpha-Carboxy-5alpha-cholesta-8,24-dien-3beta-ol => Zymosterone. 4alpha-Carboxy-5alpha-cholesta-8,24-dien-3beta-ol + NADP+ <=> Zymosterone + NADPH + H+ + CO2 (R12404, EC 1.1.1.170). Catalysed by sterol-4alpha-carboxylate 3-dehydrogenase (decarboxylating): 117293924.
Step 12: Zymosterone => Zymosterol. Zymosterone + NADPH + H+ <=> Zymosterol + NADP+ (R12405, EC 1.1.1.270). Catalysed by 17beta-estradiol 17-dehydrogenase / 3beta-hydroxysteroid 3-dehydrogenase: 117303232.
Step 13: Zymosterol <=> 5alpha-Cholest-8-en-3beta-ol. Zymosterol + NADPH + H+ <=> 5alpha-Cholest-8-en-3beta-ol + NADP+ (R07498, EC 1.3.1.72). Catalysed by Delta24-sterol reductase: 117297512.
Step 14: 5alpha-Cholest-8-en-3beta-ol => Lathosterol. Lathosterol <=> 5alpha-Cholest-8-en-3beta-ol (R03353, EC 5.3.3.5). Catalysed by cholestenol Delta-isomerase: 117287547, 117305268, 117307147, 117307148.
Step 15: Lathosterol => 7-Dehydrocholesterol. Lathosterol + 2 Ferrocytochrome b5 + Oxygen + 2 H+ <=> 7-Dehydrocholesterol + 2 Ferricytochrome b5 + 2 H2O (R07215, EC 1.14.19.20). Catalysed by Delta7-sterol 5-desaturase: 117288942, 117289499, 117301859, 117305722.
Step 16: 7-Dehydrocholesterol => Cholesterol. Cholesterol + NAD+ <=> 7-Dehydrocholesterol + NADH + H+ (R01451, EC 1.3.1.21). Catalysed by 7-dehydrocholesterol reductase: 117292368. Alternatively: Cholesterol + NADP+ <=> 7-Dehydrocholesterol + NADPH + H+ (R01456, EC 1.3.1.21). Catalysed by 7-dehydrocholesterol reductase: 117292368.

## Further reactions
* Obtusifoliol => 4alpha-Methyl-5alpha-ergosta-8,14,24(28)-trien-3beta-ol. Obtusifoliol + 3 [Reduced NADPH---hemoprotein reductase] + 3 Oxygen <=> 4alpha-Methyl-5alpha-ergosta-8,14,24(28)-trien-3beta-ol + Formate + 3 [Oxidized NADPH---hemoprotein reductase] + 4 H2O (R05731, EC 1.14.14.154). Catalysed by sterol 14alpha-demethylase: 117299992.
* 4alpha-Methyl-5alpha-ergosta-8,14,24(28)-trien-3beta-ol => 4alpha-Methylfecosterol. 4alpha-Methyl-5alpha-ergosta-8,14,24(28)-trien-3beta-ol + NADPH + H+ <=> 4alpha-Methylfecosterol + NADP+ (R07483, EC 1.3.1.70). Catalysed by Delta14-sterol reductase: 117305232.
* 4alpha-Methylfecosterol <=> 24-Methylenelophenol (R07484, EC 5.3.3.5). Catalysed by cholestenol Delta-isomerase: 117287547, 117305268, 117307147, 117307148.
* Delta7-Avenasterol => 5-Dehydroavenasterol. Delta7-Avenasterol + 2 Ferrocytochrome b5 + Oxygen + 2 H+ <=> 5-Dehydroavenasterol + 2 Ferricytochrome b5 + 2 H2O (R07486, EC 1.14.19.20). Catalysed by Delta7-sterol 5-desaturase: 117288942, 117289499, 117301859, 117305722.
* 5-Dehydroavenasterol <=> Isofucosterol (R07487, EC 1.3.1.21). Catalysed by 7-dehydrocholesterol reductase: 117292368.
* Isofucosterol => beta-Sitosterol. Isofucosterol + NADPH + H+ <=> beta-Sitosterol + NADP+ (R07488, EC 1.3.1.-). Catalysed by Delta24-sterol reductase: 117297512.
* Episterol => 5-Dehydroepisterol. Episterol + 2 Ferrocytochrome b5 + Oxygen + 2 H+ <=> 5-Dehydroepisterol + 2 Ferricytochrome b5 + 2 H2O (R07491, EC 1.14.19.20). Catalysed by Delta7-sterol 5-desaturase: 117288942, 117289499, 117301859, 117305722.
* 5-Dehydroepisterol <=> 24-Methylenecholesterol (R07492, EC 1.3.1.21). Catalysed by 7-dehydrocholesterol reductase: 117292368.
* 24-Methylenecholesterol => Campesterol. 24-Methylenecholesterol + NADPH + H+ <=> Campesterol + NADP+ (R07493, EC 1.3.1.-). Catalysed by Delta24-sterol reductase: 117297512.
* Calcidiol => Calcitriol. Calcidiol + 2 Reduced adrenal ferredoxin + 2 H+ + Oxygen <=> Calcitriol + Oxidized adrenal ferredoxin + H2O (R03610, EC 1.14.15.18). Catalysed by calcidiol 1-monooxygenase (25-hydroxyvitamin D3 1alpha-hydroxylase): 117289714.
* Episterol => 5,7,24(28)-Ergostatrienol. Episterol + 2 Ferrocytochrome b5 + Oxygen + 2 H+ <=> 5,7,24(28)-Ergostatrienol + 2 Ferricytochrome b5 + 2 H2O (R07505). Catalysed by Delta7-sterol 5-desaturase: 117288942, 117289499, 117301859, 117305722.
* 24-Methylenecholesterol => 24-epi-Campesterol. 24-Methylenecholesterol + NADPH + H+ <=> 24-epi-Campesterol + NADP+ (R11096, EC 1.3.1.-). Catalysed by Delta24-sterol reductase: 117297512.
* Lanosterol <=> 24,25-Dihydrolanosterol. Lanosterol + NADPH + H+ <=> 24,25-Dihydrolanosterol + NADP+ (R03689, EC 1.3.1.72). Catalysed by Delta24-sterol reductase: 117297512.
* Lanosterol => 4,4-Dimethyl-5alpha-cholesta-8,14,24-trien-3beta-ol. Lanosterol + 6 Reduced ferredoxin + 6 H+ + 3 Oxygen <=> 4,4-Dimethyl-5alpha-cholesta-8,14,24-trien-3beta-ol + Formate + 6 Oxidized ferredoxin + 4 H2O (R12323, EC 1.14.15.36). Catalysed by sterol 14alpha-demethylase: 117299992.
* 14-Demethyllanosterol <=> 4,4-Dimethyl-5alpha-cholesta-8-en-3beta-ol. 14-Demethyllanosterol + NADPH + H+ <=> 4,4-Dimethyl-5alpha-cholesta-8-en-3beta-ol + NADP+ (R07499, EC 1.3.1.72). Catalysed by Delta24-sterol reductase: 117297512.
* Zymosterol <=> 5alpha-Cholesta-7,24-dien-3beta-ol (R04804, EC 5.3.3.5). Catalysed by cholestenol Delta-isomerase: 117287547, 117305268, 117307147, 117307148.
* 7-Dehydrodesmosterol <=> 7-Dehydrocholesterol. 7-Dehydrodesmosterol + NADPH + H+ <=> 7-Dehydrocholesterol + NADP+ (R07507, EC 1.3.1.72). Catalysed by Delta24-sterol reductase: 117297512.
* Lathosterol <=> 5alpha-Cholesta-7,24-dien-3beta-ol. Lathosterol + NADP+ <=> 5alpha-Cholesta-7,24-dien-3beta-ol + NADPH + H+ (R05703, EC 1.3.1.72). Catalysed by Delta24-sterol reductase: 117297512.
* Cholesterol <=> Desmosterol. Cholesterol + NADP+ <=> Desmosterol + H+ + NADPH (R01457, EC 1.3.1.72). Catalysed by Delta24-sterol reductase: 117297512.
* Cholesterol <=> Cholesterol ester. Acyl-CoA + Cholesterol <=> CoA + Cholesterol ester (R01461, EC 2.3.1.26). Catalysed by sterol O-acyltransferase: 117300032.
* Cholesterol ester => Cholesterol. Cholesterol ester + H2O <=> Cholesterol + Fatty acid (R01462, EC 3.1.1.13). Catalysed by lysosomal acid lipase/cholesteryl ester hydrolase: 117291939, 117303912.

## Modules complete in this genome
* Cholesterol biosynthesis, FPP => cholesterol (M00101)
